A KEGG organism pathway
Organism: Strawberry lethal yellows phytoplasma (CPA) (Prokaryotes > Bacteria > Mycoplasmatota > Phytoplasma)
Genes are placed on KEGG's reference pathway by orthology. The organism may not use every step.

Reactions:
  Glycine <=> L-Serine. 5,10-Methylenetetrahydrofolate + Glycine + H2O <=> Tetrahydrofolate + L-Serine (R00945, EC 2.1.2.1). Catalysed by glycine hydroxymethyltransferase: glyA (SLY_0735).
  Dihydrolipoylprotein => Lipoylprotein. Dihydrolipoylprotein + NAD+ <=> Lipoylprotein + NADH + H+ (R03815, EC 1.8.1.4). Catalysed by dihydrolipoyl dehydrogenase: pdhD (SLY_0512).
  L-Serine => Phosphatidylserine. CDP-diacylglycerol + L-Serine <=> CMP + Phosphatidylserine (R01800, EC 2.7.8.8). Catalysed by CDP-diacylglycerol---serine O-phosphatidyltransferase: pssA (SLY_0436).
  2-Phospho-D-glycerate <=> 3-Phospho-D-glycerate (R01518, EC 5.4.2.12). Catalysed by 2,3-bisphosphoglycerate-independent phosphoglycerate mutase: gpmI (SLY_0083).

The pathway described above: Glycine, serine and threonine metabolism - Strawberry lethal yellows phytoplasma (CPA)
KEGG pathway nzs00260
Class: Metabolism > Amino acid metabolism

Serine is derived from 3-phospho-D-glycerate, an intermediate of glycolysis, and glycine is derived from serine. Threonine is an essential amino acid, which animals cannot synthesize. In bacteria and plants, threonine is derived from aspartate.
